# Cellular respiration > oxidative phosphorylation > NADH dehydrogenase complex > non-core modules > beta subcomplex > component NDUFB10

Organism: Fragaria vesca
Source: MapMan bin assignment (PLAZA 5.0)

Genes assigned to this bin (1):
- FvH4_5g12140

Identifier: 2.4.1.4.2.8
Parent bin: Cellular respiration > oxidative phosphorylation > NADH dehydrogenase complex > non-core modules > beta subcomplex
